One subsystem of 2754726.3 (emmamglass/ProbioticsAndWomensHealth), a genome-scale metabolic model of Corynebacterium haematomassiliense: 23 reactions and 21 genes.
The model file names no subsystems; reactions are grouped by the subsystem or pathway that their identifiers have in BiGG, VMH, KEGG or MetaCyc, so a group may be only a fragment of its pathway.
Identifiers like cii:CIMIT_02395 are KEGG genes, often of other species, which seem to stand in for this genome's matching genes.

1. Homoserine O-Succinyltransferase, EC 2.3.1.46
   L-Homoserine + Succinyl-CoA -> O-Succinyl-L-homoserine + CoA  (cytosol)
   Genes: cii:CIMIT_02395

2. METBALT-RXN, EC 2.5.1.48, 4.3.1.-
   H2O + O-Succinyl-L-homoserine -> NH3 + Succinate + H+ + 2-Oxobutyrate  (cytosol)
   Genes: cuv:CUREI_09015

3. O-Succinylhomoserine (Thiol)-Lyase, EC 2.5.1.48, 4.2.99.9
   L-Cysteine + O-Succinyl-L-homoserine -> Succinate + H+ + (2R)-2-azaniumyl-4-{[(2R)-2-azaniumyl-2-carboxylatoethyl]sulfanyl}butanoate  (cytosol)
   Genes: cuv:CUREI_09015

4. Beta-cystathionase, EC 4.4.1.8
   (2R)-2-azaniumyl-4-{[(2R)-2-azaniumyl-2-carboxylatoethyl]sulfanyl}butanoate + H2O -> Homocysteine + NH3 + Pyruvate  (cytosol)
   Genes: cuv:CUREI_08685

5. L-Cystine L-Cysteine-Lyase (Deaminating), EC 4.4.1.1, 4.4.1.8
   L-Cystine + H2O <-> Thiocysteine + NH3 + Pyruvate  (cytosol)
   Genes: cuv:CUREI_08685

6. 3-Mercaptopyruvate:cyanide sulfurtransferase, EC 2.8.1.2
   Mercaptopyruvate + Sulfite <-> Pyruvate + H2S2O3  (cytosol)
   Genes: cuv:CUREI_10070 or bri:FDF13_08965 or cuv:CUREI_02250

7. 5-Methyltetrahydropteroyltriglutamate---Homocysteine S-Methyltransferase, EC 2.1.1.14
   5-Methyltetrahydropteroyltri-L-glutamate + Homocysteine -> Tetrahydropteroyltri-L-glutamate + L-Methionine  (cytosol)
   Genes: cuv:CUREI_00140

8. Methionine Adenosyltransferase, EC 2.5.1.6
   H2O + ATP + L-Methionine -> Phosphate + PPi + S-Adenosyl-L-methionine + H+  (cytosol)
   Genes: cuv:CUREI_06535

9. DNA (cytosine-5-)-methyltransferase, EC 2.1.1.37
   DNA cytosine + S-Adenosyl-L-methionine <-> DNA 5-methylcytosine + S-Adenosyl-homocysteine + H+  (cytosol)
   Genes: plh:VT85_23895 or foh:FORMA_13150 or ank:AnaeK_3948 or cjk:jk1858

10. S-Adenosyl-L-homocysteine homocysteinylribohydrolase, EC 3.2.2.9
   H2O + S-Adenosyl-homocysteine <-> S-Ribosylhomocysteine + Adenine  (cytosol)
   Genes: cuv:CUREI_10165

11. 5'-methylthioadenosine nucleosidase, EC 3.2.2.16, 3.2.2.9
   5-Methylthioadenosine + H2O <-> 5-Methylthio-D-ribose + Adenine  (cytosol)
   Genes: cuv:CUREI_10165

12. S-(5-deoxy-D-ribos-5-yl)-L-homocysteine homocysteine-lyase[(4S)-4,5-dihydroxypentan-2,3-dione-forming], EC 4.4.1.21
   S-Ribosylhomocysteine -> N-(3-Oxododecanoyl)homoserine lactone + Homocysteine  (cytosol)
   Genes: cuv:CUREI_04155

13. Acetyl-CoA:L-homoserine O-acetyltransferase, EC 2.3.1.31
   Acetyl-CoA + L-Homoserine -> O-Acetyl-L-homoserine + CoA  (cytosol)
   Genes: cii:CIMIT_02395

14. O-Acetyl-L-Homoserine Succinate-Lyase (Adding Cysteine), EC 2.5.1.48
   L-Cysteine + O-Acetyl-L-homoserine -> Acetate + H+ + Cystathionine  (cytosol)
   Genes: cuv:CUREI_09015

15. O-Acetyl-L-Homoserine:Hydrogen Sulfide S-(3-Amino-3-Carboxypropyl)Transferase, EC 2.5.1.49, 4.2.99.10
   H2S + O-Acetyl-L-homoserine -> Acetate + Homocysteine  (cytosol)
   Genes: cii:CIMIT_02400

16. (R)-2-hydroxyacid:NAD+ oxidoreductase, EC 1.1.1.272, 1.1.1.337
   (2R)-3-Sulfolactate + NAD <-> 3-Sulfopyruvate + NADH + H+  (cytosol)
   Genes: cuv:CUREI_08880

17. Serine Acetyltransferase, EC 2.3.1.30
   Acetyl-CoA + L-Serine <-> CoA + O-Acetyl-L-serine  (cytosol)
   Genes: cuv:CUREI_09345

18. Cysteine Synthase, EC 2.5.1.47, 2.5.1.65
   H2S + O-Acetyl-L-serine -> Acetate + L-Cysteine  (cytosol)
   Genes: cuv:CUREI_09340

19. L-Cysteine Hydrogen-Sulfide-Lyase (Deaminating; Pyruvate-Forming), EC 4.1.99.1, 4.4.1.1, 4.4.1.28
   L-Cysteine + H2O -> H2S + NH3 + Pyruvate + H+  (cytosol)
   Genes: cuv:CUREI_08685

20. L-Serine hydro-lyase (deaminating), EC 4.3.1.17
   L-Serine <-> Dehydroalanine + H2O  (cytosol)
   Genes: cuv:CUREI_06695

21. 3-Mercaptolactate:NAD+ oxidoreductase, EC 1.1.1.27
   3-Mercaptolactate + NAD <-> NADH + H+ + Mercaptopyruvate  (cytosol)
   Genes: cuv:CUREI_04860

22. Putrescine Aminopropyltransferase, EC 2.5.1.16
   S-Adenosylmethioninamine + Putrescine <-> Spermidine + H+ + 5-Methylthioadenosine  (cytosol)
   Genes: tco:Theco_1036

23. S-Adenosylmethioninamine:Spermidine 3-Aminopropyltransferase, EC 2.5.1.16, 2.5.1.22
   Spermine + H+ + 5-Methylthioadenosine <-> Spermidine + S-Adenosylmethioninamine  (cytosol)
   Genes: tco:Theco_1036

Genes: cii:CIMIT_02395, cuv:CUREI_08685, plh:VT85_23895, foh:FORMA_13150, ank:AnaeK_3948, cjk:jk1858, cuv:CUREI_09015, cuv:CUREI_10070, bri:FDF13_08965, cuv:CUREI_02250, cuv:CUREI_08880, cuv:CUREI_04155, cii:CIMIT_02400, cuv:CUREI_09340, cuv:CUREI_09345, cuv:CUREI_06535, cuv:CUREI_06695, cuv:CUREI_04860, cuv:CUREI_10165, tco:Theco_1036, cuv:CUREI_00140

Subsystem: Cysteine and methionine metabolism